Organism: Manihot esculenta
Source: MapMan bin assignment (MapMan store resource 540)

Genes assigned to this bin (4):
LOC110602207, LOC110612200, LOC110614848, manes.05g126900

MapMan bin: Multi-process regulation > Programmed Cell Death (PCD) system > vacuole-mediated cell death > cysteine protease (XCP)
Identifier: 27.2.11.4
Parent bin: Multi-process regulation > Programmed Cell Death (PCD) system > vacuole-mediated cell death
